A KEGG organism pathway
Organism: Streptococcus mutans NN2025 (serotype c) (Prokaryotes > Bacteria > Bacilli > Streptococcus)
Genes are placed on KEGG's reference pathway by orthology. The organism may not use every step.

[Reaction sequence 1]
1) L-Serine => O-Acetyl-L-serine. L-Serine + Acetyl-CoA <=> O-Acetyl-L-serine + CoA (R00586, EC 2.3.1.30). Catalysed by serine O-acetyltransferase: SmuNN2025_0130.
2) O-Acetyl-L-serine + Hydrogen sulfide => L-Cysteine. O-Acetyl-L-serine + Hydrogen sulfide <=> L-Cysteine + Acetate (R00897, EC 2.5.1.47). Catalysed by cysteine synthase: cysK (SmuNN2025_1476).

[Further reactions]
* 3'-Phosphoadenylyl sulfate => Adenylyl sulfate. 3'-Phosphoadenylyl sulfate + H2O <=> Adenylyl sulfate + Orthophosphate (R00508, EC 3.1.3.7). Catalysed by bifunctional oligoribonuclease and PAP phosphatase NrnA: SmuNN2025_0762.
* O-Succinyl-L-homoserine + Hydrogen sulfide => Succinate + L-Homocysteine. O-Succinyl-L-homoserine + Hydrogen sulfide <=> L-Homocysteine + Succinate (R01288, EC 2.5.1.48). Catalysed by cystathionine gamma-synthase: metB (SmuNN2025_0442).
* L-Homoserine => O-Succinyl-L-homoserine. Succinyl-CoA + L-Homoserine <=> CoA + O-Succinyl-L-homoserine (R01777, EC 2.3.1.46). Catalysed by homoserine O-succinyltransferase/O-acetyltransferase: metA (SmuNN2025_0642).

[Other genes on the map]
* SmuNN2025_1337: putative ABC transporter substrate-binding protein [K15553]
* SmuNN2025_1335: putative ABC transporter permease protein [K15554]
* SmuNN2025_1336: putative ABC transporter ATP-binding protein [K15555; EC 7.6.2.14]

[Compounds on the reference map, across all species]
Acetate; Succinate; 3'-Phosphoadenylyl sulfate; Adenosine 3',5'-bisphosphate; Sulfate; L-Serine; L-Methionine; Acetaldehyde; Sulfur; Sulfite; L-Cysteine; L-Homocysteine; Propanoate; Adenylyl sulfate; Taurine; L-Homoserine; Hydrogen sulfide; Thiosulfate; Methanethiol; Acrylic acid; Dimethyl sulfide; Propenoyl-CoA; O-Acetyl-L-serine; 3-Hydroxypropanoate; O-Succinyl-L-homoserine; 4-Methylthio-2-oxobutanoic acid; Trithionate; Tetrathionate; S-Methyl-L-methionine; 2-(Methylthio)ethanesulfonate; S,S-Dimethyl-beta-propiothetin; 3-(Methylthio)propanoate; Dimethyl sulfone; Dimethyl sulfoxide; Methanesulfonic acid; Alkanesulfonate; S-Sulfanylglutathione; Polysulfide; 3-(Methylthio)propanoyl-CoA; 3-(Methylthio)acryloyl-CoA; (2R)-2-Hydroxy-4-(methylsulfanyl)butanoate; (2R)-4-(Dimethylsulfaniumyl)-2-hydroxybutanoate; Protein-trisulfide; 3-Aminopropyl(dimethyl)sulfanium; 3-Dimethylsulfoniopropionaldehyde

Name of this pathway: Sulfur metabolism - Streptococcus mutans NN2025 (serotype c)
KEGG pathway smc00920
Class: Metabolism > Energy metabolism

Sulfur is an essential element for life and the metabolism of organic sulfur compounds plays an important role in the global sulfur cycle. Sulfur occurs in various oxidation states ranging from +6 in sulfate to -2 in sulfide (H2S). Sulfate reduction can occur in both an energy consuming assimilatory pathway and an energy producing dissimilatory pathway. The assimilatory pathway, which is found in a wide range of organisms, produces reduced sulfur compounds for the biosynthesis of S-containing amino acids and does not lead to direct excretion of sulfide. In the dissimilatory pathway, which is restricted to obligatory anaerobic bacterial and archaeal lineages, sulfate (or sulfur) is the terminal electron acceptor of the respiratory chain producing large quantities of inorganic sulfide. Both pathways start from the activation of sulfate by reaction with ATP to form adenylyl sulfate (APS). In the assimilatory pathway APS is converted to 3'-phosphoadenylyl sulfate (PAPS) and then reduced to sulfite, and sulfite is further reduced to sulfide by the assimilatory sulfite reductase. In the dissimilatory pathway APS is directly reduced to sulfite, and sulfite is further reduced to sulfide by the dissimilatory sulfite reductase. The capacity for oxidation of sulfur is quite widespread among bacteria and archaea, comprising phototrophs and chemolithoautotrophs. The SOX (sulfur-oxidation) system is a well-known sulfur oxidation pathway and is found in both photosynthetic and non-photosynthetic sulfur-oxidizing bacteria. Green sulfur bacteria and purple sulfur bacteria carry out anoxygenic photosynthesis with reduced sulfur compounds such as sulfide and elemental sulfur, as well as thiosulfate (in some species with the SOX system), as the electron donor for photoautotrophic growth. In some chemolithoautotrophic sulfur oxidizers (such as Thiobacillus denitrificans), it has been suggested that dissimilatory sulfur reduction enzymes operate in the reverse direction, forming a sulfur oxidation pathway from sulfite to APS and then to sulfate.

[Modules complete in this genome]
* Cysteine biosynthesis, serine => cysteine (M00021)

[Related pathways]
* Glycine, serine and threonine metabolism; Cysteine and methionine metabolism; Propanoate metabolism; Methane metabolism; Other carbon fixation pathways
